A KEGG organism pathway
Organism: Candidatus Pelagibacter ubique (Prokaryotes > Bacteria > Alphaproteobacteria > Pelagibacter)
The steps and any description are KEGG's general ones. This genome's genes are matched to them by orthology.
Only part of this genome's gene assignments is listed here.

Reaction sequence 1:
(1) L-Glutamate => N-Acetyl-L-glutamate. Acetyl-CoA + L-Glutamate <=> CoA + N-Acetyl-L-glutamate (R00259, EC 2.3.1.1). Catalysed by glutamate N-acetyltransferase / amino-acid N-acetyltransferase: argJ (SAR11_0513).
(2) N-Acetyl-L-glutamate => N-Acetyl-L-glutamate 5-phosphate. ATP + N-Acetyl-L-glutamate <=> ADP + N-Acetyl-L-glutamate 5-phosphate (R02649, EC 2.7.2.8). Catalysed by acetylglutamate kinase: argB (SAR11_0465).
(3) N-Acetyl-L-glutamate 5-phosphate => N-Acetyl-L-glutamate 5-semialdehyde. N-Acetyl-L-glutamate 5-semialdehyde + Orthophosphate + NADP+ <=> N-Acetyl-L-glutamate 5-phosphate + NADPH + H+ (R03443, EC 1.2.1.38). Catalysed by N-acetyl-gamma-glutamyl-phosphate reductase: argC (SAR11_1027).
(4) N-Acetyl-L-glutamate 5-semialdehyde => N-Acetylornithine. N-Acetylornithine + 2-Oxoglutarate <=> N-Acetyl-L-glutamate 5-semialdehyde + L-Glutamate (R02283, EC 2.6.1.11). Catalysed by acetylornithine/N-succinyldiaminopimelate aminotransferase: argD (SAR11_0502).
(5) N-Acetylornithine => L-Ornithine. N-Acetylornithine + H2O <=> Acetate + L-Ornithine (R00669, EC 3.5.1.16). Catalysed by acetylornithine deacetylase: argE (SAR11_1327). Alternatively: N-Acetylornithine + L-Glutamate <=> L-Ornithine + N-Acetyl-L-glutamate (R02282, EC 2.3.1.35). Catalysed by glutamate N-acetyltransferase / amino-acid N-acetyltransferase: argJ.

Reaction sequence 2:
(1) Carbamoyl phosphate + L-Ornithine => L-Citrulline. Carbamoyl phosphate + L-Ornithine <=> Orthophosphate + L-Citrulline (R01398, EC 2.1.3.3). Catalysed by ornithine carbamoyltransferase: argF (SAR11_0503).
(2) L-Citrulline + L-Aspartate => N-(L-Arginino)succinate. ATP + L-Citrulline + L-Aspartate <=> AMP + Diphosphate + N-(L-Arginino)succinate (R01954, EC 6.3.4.5). Catalysed by argininosuccinate synthase: argG (SAR11_0294).
(3) N-(L-Arginino)succinate => L-Arginine + Fumarate. N-(L-Arginino)succinate <=> Fumarate + L-Arginine (R01086, EC 4.3.2.1). Catalysed by argininosuccinate lyase: argH (SAR11_0415).

Reaction sequence 3 (genes listed for only part of it):
(1) Ammonia => L-Glutamine. ATP + L-Glutamate + Ammonia <=> ADP + Orthophosphate + L-Glutamine (R00253, EC 6.3.1.2). Catalysed by glutamine synthetase: glnA (SAR11_0747), SAR11_1305, glnT (SAR11_1316).
(2) L-Glutamine => Carbamoyl phosphate. 2 ATP + L-Glutamine + HCO3- + H2O <=> 2 ADP + Orthophosphate + L-Glutamate + Carbamoyl phosphate (R00575, EC 6.3.5.5). Catalysed by carbamoyl-phosphate synthase large subunit: carB (SAR11_0041); carbamoyl-phosphate synthase small subunit: carA (SAR11_0040).
(3) Carbamoyl phosphate => L-Citrulline. Reaction R01398 (argF), as in step 1 of reaction sequence 2.
(4) L-Citrulline => N-(L-Arginino)succinate. Reaction R01954 (argG), as in step 2 of reaction sequence 2.
(5) N-(L-Arginino)succinate => L-Arginine. Reaction R01086 (argH), as in step 3 of reaction sequence 2.
(6) L-Arginine => CO2 + Ammonia. Reaction R13308.

Further reactions:
* N-Acetyl-L-citrulline => L-Citrulline. N-Acetyl-L-citrulline + H2O <=> Acetate + L-Citrulline (R09107, EC 3.5.1.16). Catalysed by acetylornithine deacetylase: argE.
* L-Glutamate <=> Ammonia. L-Glutamate + NAD+ + H2O <=> 2-Oxoglutarate + Ammonia + NADH + H+ (R00243, EC 1.4.1.3). Catalysed by glutamate dehydrogenase (NAD(P)+): gdhA (SAR11_1187).
* L-Glutamate <=> Ammonia. L-Glutamate + NADP+ + H2O <=> 2-Oxoglutarate + Ammonia + NADPH + H+ (R00248, EC 1.4.1.3). Catalysed by glutamate dehydrogenase (NAD(P)+): gdhA.
* L-Glutamine => Ammonia. L-Glutamine + H2O <=> L-Glutamate + Ammonia (R00256, EC 3.5.1.2, 6.3.5.5). Catalysed by carbamoyl-phosphate synthase large subunit: carB; carbamoyl-phosphate synthase small subunit: carA; phosphoribosylformylglycinamidine synthase subunit PurQ / glutaminase: purQ (SAR11_1140).
* 2-Oxoglutarate => L-Glutamate. L-Aspartate + 2-Oxoglutarate <=> Oxaloacetate + L-Glutamate (R00355, EC 2.6.1.1). Catalysed by aspartate aminotransferase: aatA (SAR11_0080).

The pathway described above: Arginine biosynthesis - Candidatus Pelagibacter ubique
KEGG pathway pub00220
Class: Metabolism > Amino acid metabolism

Modules complete in this genome:
* Ornithine biosynthesis, glutamate => ornithine (M00028)
* Arginine biosynthesis, ornithine => arginine (M00844)
